CTP biosynthesis via de novo pathway in Cordyceps fumosorosea ARSEF 2679

Class: Pyrimidine metabolism. Proteins placed by automatic annotation (unreviewed entries).

Sub-pathway: CTP from UDP
Step 2 of 2: CTP synthase (glutamine hydrolyzing) (EC 6.3.4.2). Genes: ISF_06789 (A0A167R3Z9)
  UTP + L-glutamine + ATP + H2O = CTP + L-glutamate + ADP + phosphate + 2 H(+) [RHEA:26426]
